One subsystem of EMBL GEMs Photorhabdus temperata subsp thracensis DSM 15199, a genome-scale metabolic model of Photorhabdus temperata subsp thracensis DSM 15199: 8 reactions and 5 genes.
The model file names no subsystems; reactions are grouped by the subsystem or pathway that their identifiers have in BiGG, VMH, KEGG or MetaCyc, so a group may be only a fragment of its pathway.

1. D Lysine2 oxoglutarate aminotransferase
   2-Oxoglutarate + D-Lysine <=> D-Glutamate + 6-Amino-2-oxohexanoate  (cytosol)
   Genes: WP_046974208.1

2. D Lysinepyruvate aminotransferase
   Pyruvate + D-Lysine <=> D-Alanine + 6-Amino-2-oxohexanoate  (cytosol)
   Genes: WP_046974208.1

3. Lysine oxygenase, EC 1.13.12.2
   L-Lysine + O2 => CO2 + H+ + H2O + 5-Aminopentanamide  (cytosol)

4. APENTAMAH, EC 3.5.1.30
   H2O + 5-Aminopentanamide => 5-Aminopentanoate + Ammonia  (cytosol)

5. 5-aminopentanoate:2-oxoglutarate aminotransferase, EC 2.6.1.48
   2-Oxoglutarate + 5-Aminopentanoate <=> L-Glutamate + 5-Oxopentanoate  (cytosol)
   Genes: WP_046974252.1

6. Glutarate-semialdehyde:NAD+ oxidoreductase, EC 1.2.1.20
   H2O + Nicotinamide adenine dinucleotide + 5-Oxopentanoate => 2 H+ + Nicotinamide adenine dinucleotide - reduced + Glutarate  (cytosol)
   Genes: cspE [WP_021323071_1] or WP_046975184.1

7. Glutaryl-CoA synthetase, EC 6.2.1.6
   ATP + Coenzyme A + Glutarate => ADP + Phosphate + Glutaryl-CoA  (cytosol)
   Genes: WP_046975453.1

8. Glutaryl-CoA dehydrogenase (citosol), EC 1.3.99.7
   Flavin adenine dinucleotide oxidized + H+ + Glutaryl-CoA => Crotonoyl-CoA + CO2 + Flavin adenine dinucleotide reduced  (cytosol)

Genes: WP_046974252.1, WP_046974208.1, WP_046975453.1, cspE, WP_046975184.1

Subsystem: Lysine metabolism